# Xylene degradation - Caulobacter segnis
KEGG pathway cse00622
Organism: Caulobacter segnis (Prokaryotes > Bacteria > Alphaproteobacteria > Caulobacter)
Genes are placed on KEGG's reference pathway by orthology. The organism may not use every step.
Class: Metabolism > Xenobiotics biodegradation and metabolism

## Reactions
* p-Tolualdehyde => Toluate. p-Tolualdehyde + NADP+ + H2O <=> Toluate + NADPH + H+ (R05289, EC 1.2.1.28). Catalysed by benzaldehyde dehydrogenase (NAD): Cseg_1739, Cseg_2346.
* 2-Methylbenzaldehyde => o-Toluate. 2-Methylbenzaldehyde + NADP+ + H2O <=> o-Toluate + NADPH + H+ (R05663, EC 1.2.1.28). Catalysed by benzaldehyde dehydrogenase (NAD): Cseg_1739, Cseg_2346.
* 3-Methylbenzaldehyde => m-Methylbenzoate. 3-Methylbenzaldehyde + NADP+ + H2O <=> m-Methylbenzoate + NADPH + H+ (R05664, EC 1.2.1.28). Catalysed by benzaldehyde dehydrogenase (NAD): Cseg_1739, Cseg_2346.
* 2-Hydroxy-2,4-pentadienoate => 4-Hydroxy-2-oxopentanoate. 2-Hydroxy-2,4-pentadienoate + H2O <=> 4-Hydroxy-2-oxopentanoate (R02601, EC 4.2.1.80). Catalysed by 2-keto-4-pentenoate hydratase: Cseg_1571.
